AGORA2 Ruthenibacterium lactatiformans 585 1: Vitamin B2 metabolism
Organism: Ruthenibacterium lactatiformans 585 1
3 reactions and 2 genes.

1. GTP diphosphokinase, EC 2.7.6.5
   ATP + GTP → AMP + Guanosine 3-diphosphate 5-triphosphate + H+  (cytosol)
   Genes: TQ39_RS13885

2. Riboflavin Kinase, EC 2.7.1.26
   ATP + Riboflavin → ADP + FMN + H+  (cytosol)
   Genes: ribF [TQ39_RS10515] and ribF [TQ39_RS10515]

3. FMN Adenylyltransferase, EC 2.7.7.2
   ATP + FMN + H+ → FAD + Diphosphate  (cytosol)
   Genes: ribF [TQ39_RS10515] and ribF [TQ39_RS10515]